IMP biosynthesis via de novo pathway in Micromonospora yangpuensis

Class: Purine metabolism. Proteins placed by automatic annotation (unreviewed entries).

Sub-pathway: IMP from 5-formamido-1-(5-phospho-D-ribosyl)imidazole-4-carboxamide
Step 1 of 1: IMP cyclohydrolase (EC 3.5.4.10); phosphoribosylaminoimidazolecarboxamide formyltransferase (EC 2.1.2.3). Genes: purH (GA0070617_5063, A0A1C6V984)
  IMP + H2O = 5-formamido-1-(5-phospho-D-ribosyl)imidazole-4-carboxamide [RHEA:18445]
  (6R)-10-formyltetrahydrofolate + 5-amino-1-(5-phospho-beta-D-ribosyl)imidazole-4-carboxamide = 5-formamido-1-(5-phospho-D-ribosyl)imidazole-4-carboxamide + (6S)-5,6,7,8-tetrahydrofolate [RHEA:22192]

Sub-pathway: N(1)-(5-phospho-D-ribosyl)glycinamide from 5-phospho-alpha-D-ribose 1-diphosphate
Step 1 of 2: amidophosphoribosyltransferase (EC 2.4.2.14). Genes: purF (GA0070617_0356, A0A1C6TYJ9)
  5-phospho-beta-D-ribosylamine + L-glutamate + diphosphate = 5-phospho-alpha-D-ribose 1-diphosphate + L-glutamine + H2O [RHEA:14905]
Step 2 of 2: phosphoribosylamine--glycine ligase (EC 6.3.4.13). Genes: purD (GA0070617_0314, A0A1C6TY74)
  5-phospho-beta-D-ribosylamine + glycine + ATP = N(1)-(5-phospho-beta-D-ribosyl)glycinamide + ADP + phosphate + H(+) [RHEA:17453]

Sub-pathway: N(2)-formyl-N(1)-(5-phospho-D-ribosyl)glycinamide from N(1)-(5-phospho-D-ribosyl)glycinamide (10-formyl THF route)
Step 1 of 1: phosphoribosylglycinamide formyltransferase 1 (EC 2.1.2.2). Genes: purN (GA0070617_5064, A0A1C6V9H4)
  N(1)-(5-phospho-beta-D-ribosyl)glycinamide + (6R)-10-formyltetrahydrofolate = N(2)-formyl-N(1)-(5-phospho-beta-D-ribosyl)glycinamide + (6S)-5,6,7,8-tetrahydrofolate + H(+) [RHEA:15053]

Sub-pathway: 5-amino-1-(5-phospho-D-ribosyl)imidazole from N(2)-formyl-N(1)-(5-phospho-D-ribosyl)glycinamide
Step 1 of 2: phosphoribosylformylglycinamidine synthase (EC 6.3.5.3). Genes: purS (GA0070617_0350, A0A1C6TXW0), purL (GA0070617_0352, A0A1C6TYH2)
  N(2)-formyl-N(1)-(5-phospho-beta-D-ribosyl)glycinamide + L-glutamine + ATP + H2O = 2-formamido-N(1)-(5-O-phospho-beta-D-ribosyl)acetamidine + L-glutamate + ADP + phosphate + H(+) [RHEA:17129]
Step 1 of 2: phosphoribosylformylglycinamidine synthase (EC 6.3.5.3); glutaminase (EC 3.5.1.2). Genes: purQ (GA0070617_0351, A0A1C6TY09)
  N(2)-formyl-N(1)-(5-phospho-beta-D-ribosyl)glycinamide + L-glutamine + ATP + H2O = 2-formamido-N(1)-(5-O-phospho-beta-D-ribosyl)acetamidine + L-glutamate + ADP + phosphate + H(+) [RHEA:17129]
  L-glutamine + H2O = L-glutamate + NH4(+) [RHEA:15889]
Step 2 of 2: phosphoribosylformylglycinamidine cyclo-ligase (EC 6.3.3.1). Genes: purM (GA0070617_0357, A0A1C6TY22)
  2-formamido-N(1)-(5-O-phospho-beta-D-ribosyl)acetamidine + ATP = 5-amino-1-(5-phospho-beta-D-ribosyl)imidazole + ADP + phosphate + H(+) [RHEA:23032]

Sub-pathway: 5-amino-1-(5-phospho-D-ribosyl)imidazole-4-carboxylate from 5-amino-1-(5-phospho-D-ribosyl)imidazole (N5-CAIR route)
Step 1 of 2: 5-(carboxyamino)imidazole ribonucleotide synthase (EC 6.3.4.18). Genes: purK (GA0070617_1319, A0A1C6U731)
  5-amino-1-(5-phospho-beta-D-ribosyl)imidazole + hydrogencarbonate + ATP = 5-carboxyamino-1-(5-phospho-D-ribosyl)imidazole + ADP + phosphate + 2 H(+) [RHEA:19317]
Step 2 of 2: 5-(carboxyamino)imidazole ribonucleotide mutase (EC 5.4.99.18). Genes: purE (GA0070617_1320, A0A1C6U7T7)
  5-carboxyamino-1-(5-phospho-D-ribosyl)imidazole + H(+) = 5-amino-1-(5-phospho-D-ribosyl)imidazole-4-carboxylate [RHEA:13193]

Sub-pathway: 5-amino-1-(5-phospho-D-ribosyl)imidazole-4-carboxamide from 5-amino-1-(5-phospho-D-ribosyl)imidazole-4-carboxylate
Step 1 of 2: phosphoribosylaminoimidazolesuccinocarboxamide synthase (EC 6.3.2.6). Genes: purC (GA0070617_4963, A0A1C6V8A3)
  5-amino-1-(5-phospho-D-ribosyl)imidazole-4-carboxylate + L-aspartate + ATP = (2S)-2-[5-amino-1-(5-phospho-beta-D-ribosyl)imidazole-4-carboxamido]succinate + ADP + phosphate + 2 H(+) [RHEA:22628]
Step 2 of 2: adenylosuccinate lyase (EC 4.3.2.2). Genes: GA0070617_0348 (A0A1C6TXZ8), GA0070617_2165 (A0A1C6UFJ4)
  (2S)-2-[5-amino-1-(5-phospho-beta-D-ribosyl)imidazole-4-carboxamido]succinate = 5-amino-1-(5-phospho-beta-D-ribosyl)imidazole-4-carboxamide + fumarate [RHEA:23920]
  N(6)-(1,2-dicarboxyethyl)-AMP = fumarate + AMP [RHEA:16853]
